# Secondary metabolism > terpenoids > methylerythritol phosphate (MEP) pathway > 1-deoxy-d-xylulose 5-phosphate import > D-xylulose 5-phosphate transporter

Organism: Elaeis guineensis
Source: MapMan bin assignment (PLAZA 5.0)

Genes assigned to this bin (2):
- p5.00_sc00093_p0014
- p5.00_sc00147_p0020

Identifier: 9.1.2.1.2
Parent bin: Secondary metabolism > terpenoids > methylerythritol phosphate (MEP) pathway > 1-deoxy-d-xylulose 5-phosphate import
